Organism: Pseudomonas reinekei. Proteins placed by automatic annotation (unreviewed entries).

Member: ethanolamine ammonia-lyase (EC 4.3.1.7). Genes: eutB (BVK86_25665, A0A1H0QZG3), eutC (BVK86_25660, A0A1H0R0Q6)
  ethanolamine = acetaldehyde + NH4(+) [RHEA:15313]

Pathway: ethanolamine degradation (amine and polyamine degradation) in Pseudomonas reinekei.
